Nucleotide interconversion in Flavobacterium cheniae CGMCC 16844
Subsystem of AGORA2 Flavobacterium cheniae CGMCC 16844, a genome-scale metabolic model of Flavobacterium cheniae CGMCC 16844, version 2.01. It holds 52 reactions and 23 genes.

- AMP + ATP ⇌ 2 ADP in the cytosol. Adenylate Kinase (EC 2.7.4.3), encoded by Flavobacterium_cheniae_CGMCC_16844__.RAST.CDS.704. Rhea 12976; KEGG R00127; MetaNetX MNXR95450.
- L-aspartate + GTP + IMP → N6-(1,2-Dicarboxyethyl)-AMP + GDP + 2 proton + hydrogenphosphate in the cytosol. Adenylosuccinate Synthase (EC 6.3.4.4), encoded by Flavobacterium_cheniae_CGMCC_16844__.RAST.CDS.447. Rhea 15756; KEGG R01135; MetaNetX MNXR95495.
- Water + adenosine 3,5-bismonophosphate(4-) → AMP + hydrogenphosphate in the cytosol. 3, 5-Bisphosphate Nucleotidase (EC 3.1.3.7, 3.1.3.97), no gene assigned. Rhea 10043; KEGG R00188; MetaNetX MNXR96321.
- ATP + Cytidine → ADP + CMP + proton in the cytosol. ATPcytidine 5-Phosphotransferase (EC 2.7.1.213, 2.7.1.48), encoded by Flavobacterium_cheniae_CGMCC_16844__.RAST.CDS.2042. Rhea 24677; KEGG R00513; MetaNetX MNXR97041.
- Cytidine + GTP → CMP + GDP + proton in the cytosol. cytidine kinase (GTP) (EC 2.7.1.213, 2.7.1.48), encoded by Flavobacterium_cheniae_CGMCC_16844__.RAST.CDS.2042. Rhea 28165; KEGG R00517; MetaNetX MNXR97042.
- ATP + CMP ⇌ ADP + CDP in the cytosol. Cytidylate Kinase (CMP) (EC 2.7.4.14, 2.7.4.25), encoded by Flavobacterium_cheniae_CGMCC_16844__.RAST.CDS.385. Rhea 11603; KEGG R00512; MetaNetX MNXR97047.
- ATP + CDP ⇌ ADP + CTP in the cytosol. Nucleoside-Diphosphate Kinase (ATP:CDP) (EC 2.7.4.6), encoded by Flavobacterium_cheniae_CGMCC_16844__.RAST.CDS.1879. Rhea 25240; KEGG R00570; MetaNetX MNXR101936.
- CTP + Reduced thioredoxin → dCTP + Water + Oxidized thioredoxin in the cytosol. ribonucleoside-triphosphate reductase (CTP) (EC 1.17.4.2), encoded by Flavobacterium_cheniae_CGMCC_16844__.RAST.CDS.131. KEGG R02022; MetaNetX MNXR104076.
- ATP + dCDP ⇌ ADP + dCTP in the cytosol. Nucleoside-Diphosphate Kinase (ATP:dCDP) (EC 2.7.4.6), encoded by Flavobacterium_cheniae_CGMCC_16844__.RAST.CDS.1879. Rhea 27681; KEGG R02326; MetaNetX MNXR101939.
- CDP + Reduced thioredoxin → dCDP + Water + Oxidized thioredoxin in the cytosol. Ribonucleoside-Diphosphate Reductase (CDP) (EC 1.17.4.1), encoded by Flavobacterium_cheniae_CGMCC_16844__.RAST.CDS.1783 or Flavobacterium_cheniae_CGMCC_16844__.RAST.CDS.1782. KEGG R02024; MetaNetX MNXR104064.
- ATP + dCMP ⇌ ADP + dCDP in the cytosol. Cytidylate Kinase (dCMP) (EC 2.7.4.13, 2.7.4.14, 2.7.4.25), encoded by Flavobacterium_cheniae_CGMCC_16844__.RAST.CDS.385. Rhea 25097; KEGG R01665; MetaNetX MNXR97053.
- ATP + Deoxyuridine → ADP + dUMP + proton in the cytosol. Deoxyuridine Kinase (ATP:Deoxyuridine) (EC 2.7.1.145, 2.7.1.21), encoded by Flavobacterium_cheniae_CGMCC_16844__.RAST.CDS.2388. Rhea 28209; KEGG R02099; MetaNetX MNXR97817.
- dUMP + 5,10-Methylenetetrahydrofolate → 7,8-Dihydrofolate + dTMP in the cytosol. Thymidylate Synthase (EC 2.1.1.45), encoded by Flavobacterium_cheniae_CGMCC_16844__.RAST.CDS.1669. KEGG R02101; MetaNetX MNXR104889.
- ATP + dTMP → ADP + dTDP in the cytosol. DTMP Kinase (EC 2.7.4.12, 2.7.4.13, 2.7.4.9), no gene assigned. Rhea 13520; KEGG R02094; MetaNetX MNXR97804.
- ATP + dTDP ⇌ ADP + dTTP in the cytosol. Nucleoside-Diphosphate Kinase (ATP:dTDP) (EC 2.7.4.6), encoded by Flavobacterium_cheniae_CGMCC_16844__.RAST.CDS.1879. Rhea 27685; KEGG R02093; MetaNetX MNXR101937.
- Deoxyuridine + hydrogenphosphate ⇌ 2-Deoxy-D-ribose 1-phosphate + uracil in the cytosol. Deoxyuridine Phosphorylase (EC 2.4.2.1, 2.4.2.2, 2.4.2.3, 2.4.2.4), encoded by Flavobacterium_cheniae_CGMCC_16844__.RAST.CDS.2007 or Flavobacterium_cheniae_CGMCC_16844__.RAST.CDS.41. Rhea 22827; KEGG R02484; MetaNetX MNXR97818.
- Water + IMP + Nicotinamide adenine dinucleotide → proton + Nicotinamide adenine dinucleotide - reduced + Xanthosine 5-phosphate in the cytosol. IMP Dehydrogenase (EC 1.1.1.205), encoded by Flavobacterium_cheniae_CGMCC_16844__.RAST.CDS.2128. Rhea 11711; KEGG R01130; MetaNetX MNXR100830.
- ATP + L-glutamine + Water + Xanthosine 5-phosphate → AMP + L-glutamate + GMP + 2 proton + Diphosphate in the cytosol. GMP Synthase (EC 6.3.5.2), encoded by Flavobacterium_cheniae_CGMCC_16844__.RAST.CDS.1305. Rhea 11683; KEGG R01231; MetaNetX MNXR100384.
- ATP + GMP ⇌ ADP + GDP in the cytosol. Guanylate Kinase (GMP:ATP) (EC 2.7.4.8), encoded by Flavobacterium_cheniae_CGMCC_16844__.RAST.CDS.1718. Rhea 20783; KEGG R00332; MetaNetX MNXR100144.
- dATP + GMP ⇌ dADP + GDP in the cytosol. guanylate kinase (GMPdATP) (EC 2.7.4.8), encoded by Flavobacterium_cheniae_CGMCC_16844__.RAST.CDS.1718. MetaNetX MNXR69139.
- ATP + dADP ⇌ ADP + dATP in the cytosol. Nucleoside-Diphosphate Kinase (ATP:dADP) (EC 2.7.4.6), encoded by Flavobacterium_cheniae_CGMCC_16844__.RAST.CDS.1879. Rhea 27677; KEGG R01137; MetaNetX MNXR101940.
- ATP + dAMP(2-) ⇌ ADP + dADP in the cytosol. ATP:AMP Phosphotransferase Ec:2.7.4.11, encoded by Flavobacterium_cheniae_CGMCC_16844__.RAST.CDS.704. MetaNetX MNXR68634.
- GMP + Water → Guanosine + hydrogenphosphate in the cytosol. 5-Nucleotidase (GMP) (EC 3.1.3.5), encoded by Flavobacterium_cheniae_CGMCC_16844__.RAST.CDS.1274 or Flavobacterium_cheniae_CGMCC_16844__.RAST.CDS.1275. Rhea 27717; KEGG R01227; MetaNetX MNXR100381.
- Water + Xanthosine 5-phosphate → hydrogenphosphate + xanthosine in the cytosol. 5-Nucleotidase (XMP) (EC 3.1.3.5), encoded by Flavobacterium_cheniae_CGMCC_16844__.RAST.CDS.1274 or Flavobacterium_cheniae_CGMCC_16844__.RAST.CDS.1275. Rhea 28533; KEGG R02719; MetaNetX MNXR102029.
- hydrogenphosphate + xanthosine ⇌ alpha-D-Ribose 1-phosphate + Xanthine in the cytosol. Purine-Nucleoside Phosphorylase (Xanthosine) (EC 2.4.2.-, 2.4.2.1), encoded by Flavobacterium_cheniae_CGMCC_16844__.RAST.CDS.2007 or Flavobacterium_cheniae_CGMCC_16844__.RAST.CDS.41. Rhea 27641; KEGG R02297; MetaNetX MNXR103349.
- Adenosine + hydrogenphosphate ⇌ Adenine + alpha-D-Ribose 1-phosphate in the cytosol. Purine-Nucleoside Phosphorylase (Adenosine) (EC 2.4.2.1), encoded by Flavobacterium_cheniae_CGMCC_16844__.RAST.CDS.41 or Flavobacterium_cheniae_CGMCC_16844__.RAST.CDS.2007. Rhea 27645; KEGG R01561; MetaNetX MNXR103343.
- Adenine + Water + proton → Hypoxanthine + Ammonium in the cytosol. adenine deaminase (EC 3.5.4.2), encoded by Flavobacterium_cheniae_CGMCC_16844__.RAST.CDS.345. Rhea 23691; KEGG R01244; MetaNetX MNXR95443.
- ATP + GDP ⇌ ADP + GTP in the cytosol. Nucleoside-Diphosphate Kinase (ATP:GDP) (EC 2.7.4.6), encoded by Flavobacterium_cheniae_CGMCC_16844__.RAST.CDS.1879. Rhea 27689; KEGG R00330; MetaNetX MNXR96119.
- ATP + UDP ⇌ ADP + UTP in the cytosol. Nucleoside-Diphosphate Kinase (ATP:UDP) (EC 2.7.4.6), encoded by Flavobacterium_cheniae_CGMCC_16844__.RAST.CDS.1879. Rhea 25101; KEGG R00156; MetaNetX MNXR101935.
- ATP + Ammonium + UTP → ADP + CTP + 2 proton + hydrogenphosphate in the cytosol. CTP Synthase (NH3) (EC 6.3.4.2), encoded by Flavobacterium_cheniae_CGMCC_16844__.RAST.CDS.1300. Rhea 16600; KEGG R00571; MetaNetX MNXR96944.
- Cytidine + UTP → CMP + proton + UDP in the cytosol. UTPcytidine 5-phosphotransferase (EC 2.7.1.48), encoded by Flavobacterium_cheniae_CGMCC_16844__.RAST.CDS.2042. MetaNetX MNXR73672.
- Reduced thioredoxin + UTP → dUTP + Water + Oxidized thioredoxin in the cytosol. ribonucleoside-triphosphate reductase (UTP) (EC 1.17.4.2), encoded by Flavobacterium_cheniae_CGMCC_16844__.RAST.CDS.131. KEGG R02023; MetaNetX MNXR104079.
- ATP + dUDP ⇌ ADP + dUTP in the cytosol. Nucleoside-Diphosphate Kinase (ATP:dUDP) (EC 2.7.4.6), encoded by Flavobacterium_cheniae_CGMCC_16844__.RAST.CDS.1879. Rhea 28585; KEGG R02331; MetaNetX MNXR101938.
- AMP + Water → Adenosine + hydrogenphosphate in the cytosol. 5-Nucleotidase (AMP) (EC 3.1.3.5), encoded by Flavobacterium_cheniae_CGMCC_16844__.RAST.CDS.1274 or Flavobacterium_cheniae_CGMCC_16844__.RAST.CDS.1275. Rhea 29378; KEGG R00183; MetaNetX MNXR102037.
- Water + Guanosine 3,5-bis(diphosphate) → GDP + Diphosphate in the cytosol. guanosine-3,5-bis(diphosphate) 3-diphosphatase (EC 3.1.7.2), encoded by Flavobacterium_cheniae_CGMCC_16844__.RAST.CDS.444. MetaNetX MNXR69771.
- ADP + Reduced thioredoxin → dADP + Water + Oxidized thioredoxin in the cytosol. Ribonucleoside-Diphosphate Reductase (ADP) (EC 1.17.4.1), encoded by Flavobacterium_cheniae_CGMCC_16844__.RAST.CDS.1783 or Flavobacterium_cheniae_CGMCC_16844__.RAST.CDS.1782. KEGG R02017; MetaNetX MNXR104060.
- GDP + Reduced thioredoxin → dGDP + Water + Oxidized thioredoxin in the cytosol. Ribonucleoside-Diphosphate Reductase (GDP) (EC 1.17.4.1), encoded by Flavobacterium_cheniae_CGMCC_16844__.RAST.CDS.1783 or Flavobacterium_cheniae_CGMCC_16844__.RAST.CDS.1782. KEGG R02019; MetaNetX MNXR104062.
- ATP + dGMP ⇌ ADP + dGDP in the cytosol. Deoxyguanylate Kinase (dGMP:ATP) (EC 2.7.4.12, 2.7.4.13, 2.7.4.8), encoded by Flavobacterium_cheniae_CGMCC_16844__.RAST.CDS.1718. Rhea 12700; KEGG R02090; MetaNetX MNXR97320.
- ATP + dGDP ⇌ ADP + dGTP in the cytosol. Nucleoside-Diphosphate Kinase (ATP:dGDP) (EC 2.7.4.6), encoded by Flavobacterium_cheniae_CGMCC_16844__.RAST.CDS.1879. Rhea 27693; KEGG R01857; MetaNetX MNXR96118.
- dGTP + Water → Deoxyguanosine + triphosphate(5-) in the cytosol. Nucleoside triphosphate tripolyhydrolase (EC 3.1.5.1), encoded by Flavobacterium_cheniae_CGMCC_16844__.RAST.CDS.1145. MetaNetX MNXR69563.
- ATP + Deoxyguanosine → ADP + dGMP + proton in the cytosol. ATP:Deoxyguanosine 5-Phosphotransferase (EC 2.7.1.113), encoded by (Flavobacterium_cheniae_CGMCC_16844__.RAST.CDS.791 or Flavobacterium_cheniae_CGMCC_16844__.RAST.CDS.1656) and (Flavobacterium_cheniae_CGMCC_16844__.RAST.CDS.1656 or Flavobacterium_cheniae_CGMCC_16844__.RAST.CDS.791). MetaNetX MNXR1527.
- dGMP + Water → Deoxyguanosine + hydrogenphosphate in the cytosol. 5-Nucleotidase (dGMP) (EC 3.1.3.5, 3.1.3.89), encoded by Flavobacterium_cheniae_CGMCC_16844__.RAST.CDS.1275 or Flavobacterium_cheniae_CGMCC_16844__.RAST.CDS.1274. Rhea 29382; KEGG R01968; MetaNetX MNXR102038.
- AMP + triphosphate(5-) ⇌ ADP + Diphosphate in the cytosol. adenylate kinase (Inorganic triphosphate) (EC 2.7.4.3), encoded by Flavobacterium_cheniae_CGMCC_16844__.RAST.CDS.704. MetaNetX MNXR480.
- Reduced thioredoxin + UDP → dUDP + Water + Oxidized thioredoxin in the cytosol. Ribonucleoside-Diphosphate Reductase (UDP) (EC 1.17.4.1), encoded by Flavobacterium_cheniae_CGMCC_16844__.RAST.CDS.1783 or Flavobacterium_cheniae_CGMCC_16844__.RAST.CDS.1782. KEGG R02018; MetaNetX MNXR104066.
- ATP + Reduced thioredoxin → dATP + Water + Oxidized thioredoxin in the cytosol. ribonucleoside-triphosphate reductase (ATP) (EC 1.17.4.2), encoded by Flavobacterium_cheniae_CGMCC_16844__.RAST.CDS.131. KEGG R02014; MetaNetX MNXR104070.
- GTP + Reduced thioredoxin → dGTP + Water + Oxidized thioredoxin in the cytosol. ribonucleoside-triphosphate reductase (GTP) (EC 1.17.4.2), encoded by Flavobacterium_cheniae_CGMCC_16844__.RAST.CDS.131. KEGG R02020; MetaNetX MNXR104073.
- ATP + Thymidine → ADP + dTMP + proton in the cytosol. Thymidine Kinase (ATP:Thymidine) (EC 2.7.1.145, 2.7.1.21), encoded by Flavobacterium_cheniae_CGMCC_16844__.RAST.CDS.2388. KEGG R01567; MetaNetX MNXR104885.
- ATP + UMP → ADP + UDP in the cytosol. uridylate kinase (UMP) (EC 2.7.4.22), no gene assigned.
- Cytidine + ITP(3-) → CMP + proton + IDP(3-) in the cytosol. ITPcytidine 5-phosphotransferase (EC 2.7.4.14), encoded by Flavobacterium_cheniae_CGMCC_16844__.RAST.CDS.385. MetaNetX MNXR73711.
- ATP + IDP(3-) ⇌ ADP + ITP(3-) in the cytosol. Nucleoside-Diphosphate Kinase (ATP:IDP) (EC 2.7.4.6), encoded by Flavobacterium_cheniae_CGMCC_16844__.RAST.CDS.1879. Rhea 30350; KEGG R00722; MetaNetX MNXR101941.
- ATP + 2-deoxyadenosine → ADP + dAMP(2-) + proton in the cytosol. Deoxyadenosine Kinase (EC 2.7.1.145, 2.7.1.74, 2.7.1.76), encoded by (Flavobacterium_cheniae_CGMCC_16844__.RAST.CDS.1656 or Flavobacterium_cheniae_CGMCC_16844__.RAST.CDS.791) and (Flavobacterium_cheniae_CGMCC_16844__.RAST.CDS.791 or Flavobacterium_cheniae_CGMCC_16844__.RAST.CDS.1656). Rhea 23455; KEGG R02089; MetaNetX MNXR97079.
- dAMP(2-) + Water → 2-deoxyadenosine + hydrogenphosphate in the cytosol. 5-Nucleotidase (dAMP) (EC 3.1.3.5, 3.1.3.89), encoded by Flavobacterium_cheniae_CGMCC_16844__.RAST.CDS.1275 or Flavobacterium_cheniae_CGMCC_16844__.RAST.CDS.1274. Rhea 29374; KEGG R02088; MetaNetX MNXR102036.

Genes: Flavobacterium_cheniae_CGMCC_16844__.RAST.CDS.345, Flavobacterium_cheniae_CGMCC_16844__.RAST.CDS.704, Flavobacterium_cheniae_CGMCC_16844__.RAST.CDS.447, Flavobacterium_cheniae_CGMCC_16844__.RAST.CDS.1300, Flavobacterium_cheniae_CGMCC_16844__.RAST.CDS.2042, Flavobacterium_cheniae_CGMCC_16844__.RAST.CDS.385, Flavobacterium_cheniae_CGMCC_16844__.RAST.CDS.1656, Flavobacterium_cheniae_CGMCC_16844__.RAST.CDS.791, Flavobacterium_cheniae_CGMCC_16844__.RAST.CDS.1718, Flavobacterium_cheniae_CGMCC_16844__.RAST.CDS.2388, Flavobacterium_cheniae_CGMCC_16844__.RAST.CDS.2007, Flavobacterium_cheniae_CGMCC_16844__.RAST.CDS.41, Flavobacterium_cheniae_CGMCC_16844__.RAST.CDS.1305, Flavobacterium_cheniae_CGMCC_16844__.RAST.CDS.2128, Flavobacterium_cheniae_CGMCC_16844__.RAST.CDS.1879, Flavobacterium_cheniae_CGMCC_16844__.RAST.CDS.1274, Flavobacterium_cheniae_CGMCC_16844__.RAST.CDS.1275, Flavobacterium_cheniae_CGMCC_16844__.RAST.CDS.1145, Flavobacterium_cheniae_CGMCC_16844__.RAST.CDS.444, Flavobacterium_cheniae_CGMCC_16844__.RAST.CDS.1783, Flavobacterium_cheniae_CGMCC_16844__.RAST.CDS.1782, Flavobacterium_cheniae_CGMCC_16844__.RAST.CDS.131, Flavobacterium_cheniae_CGMCC_16844__.RAST.CDS.1669